One subsystem of Gut microbiome atlas model msp_0992, a genome-scale metabolic model of unclassified Methanomassiliicoccaceae (metagenomic species pangenome msp_0992): 27 reactions.
The model file names no subsystems; reactions are grouped by the subsystem or pathway that their identifiers have in BiGG, VMH, KEGG or MetaCyc, so a group may be only a fragment of its pathway.

1. L-Glutamate 5-semialdehyde:NAD+ oxidoreductase, EC 1.5.1.12
   H2O + NAD + L-Glutamate5-semialdehyde -> NADH + L-Glutamate + 2 H+  (cytosol)

2. ATP:L-glutamate 5-phosphotransferase, EC 2.7.2.11
   ATP + L-Glutamate + H+ <-> ADP + L-Glutamyl 5-phosphate  (cytosol)

3. L-Glutamate-5-semialdehyde:NADP+ 5-oxidoreductase (phosphorylationg), EC 1.2.1.41
   NADP + Phosphate + L-Glutamate5-semialdehyde <-> NADPH + L-Glutamyl 5-phosphate  (cytosol)

4. Acetyl-CoA:L-glutamate N-acetyltransferase, EC 2.3.1.1
   Acetyl-CoA + L-Glutamate -> CoA + H+ + N-Acetyl-L-glutamate  (cytosol)

5. N2-Acetyl-L-ornithine:L-glutamate N-acetyltransferase, EC 2.3.1.35
   L-Glutamate + N-Acetylornithine <-> Ornithine + N-Acetyl-L-glutamate  (cytosol)

6. Carbamoyl-phosphate:L-ornithine carbamoyltransferase, EC 2.1.3.3
   Ornithine + Carbamoylphosphate -> Phosphate + 2 H+ + Citrulline  (cytosol)

7. ATP:N-acetyl-L-glutamate 5-phosphotransferase, EC 2.7.2.8
   ATP + H+ + N-Acetyl-L-glutamate <-> ADP + n-acetylglutamyl-phosphate  (cytosol)

8. N-Acetyl-L-glutamate-5-semialdehyde:NADP+ 5-oxidoreductase, EC 1.2.1.38
   NADP + Phosphate + 2-Acetamido-5-oxopentanoate <-> NADPH + n-acetylglutamyl-phosphate  (cytosol)

9. N2-Acetyl-L-ornithine:2-oxoglutarate aminotransferase, EC 2.6.1.11
   2-Oxoglutarate + N-Acetylornithine <-> L-Glutamate + 2-Acetamido-5-oxopentanoate  (cytosol)

10. L-Arginine amidinohydrolase, EC 3.5.3.1
   H2O + L-Arginine -> Ornithine + Urea  (cytosol)

11. L-Arginine iminohydrolase, EC 3.5.3.6
   H2O + L-Arginine -> NH3 + Citrulline  (cytosol)

12. L-Arginine carboxy-lyase, EC 4.1.1.19
   L-Arginine + H+ -> CO2 + Agmatine  (cytosol)

13. Agmatine amidinohydrolase, EC 3.5.3.11
   H2O + Agmatine -> Urea + Putrescine  (cytosol)

14. Agmatine iminohydrolase, EC 3.5.3.12
   H2O + Agmatine -> NH3 + N-Carbamoylputrescine  (cytosol)

15. N-Carbamoylputrescine amidohydrolase, EC 3.5.1.53
   H2O + 2 H+ + N-Carbamoylputrescine -> CO2 + NH3 + Putrescine  (cytosol)

16. L-Proline:NAD+ 5-oxidoreductase, EC 1.5.1.2
   NAD + L-Proline <-> NADH + H+ + 1-Pyrroline-5-carboxylate  (cytosol)

17. L-Proline:NADP+ 5-oxidoreductase, EC 1.5.1.2
   NADP + L-Proline <-> NADPH + H+ + 1-Pyrroline-5-carboxylate  (cytosol)

18. 4-Aminobutyraldehyde:NAD+ oxidoreductase, EC 1.2.1.3
   H2O + NADP + 4-Aminobutanal -> NADPH + 2 H+ + GABA  (cytosol)

19. 4-aminobutanal:NAD+ 1-oxidoreductase, EC 1.2.1.19, 1.2.1.3
   H2O + NAD + 4-Aminobutanal -> NADH + 2 H+ + GABA  (cytosol)

20. Creatinine iminohydrolase, EC 3.5.4.21
   H2O + H+ + Creatinine -> NH3 + N-Methylhydantoin  (cytosol)

21. N-Methylimidazolidine-2,4-dione amidohydrolase (ATP-hydrolysing), EC 3.5.2.14
   2 H2O + ATP + N-Methylhydantoin -> ADP + Phosphate + 2 H+ + N-Carbamoylsarcosine  (cytosol)

22. trans-4-Hydroxy-L-proline:NAD+ 5-oxidoreductase, EC 1.5.1.2, 1.5.1.12
   NAD + trans-4-Hydroxy-L-proline <-> NADH + H+ + 3-Hydroxy-L-1-pyrroline-5-carboxylate  (cytosol)

23. trans-4-Hydroxy-L-proline:NADP+ 5-oxidoreductase, EC 1.5.1.2, 1.5.1.12
   NADP + trans-4-Hydroxy-L-proline <-> NADPH + H+ + 3-Hydroxy-L-1-pyrroline-5-carboxylate  (cytosol)

24. N4-Acetylaminobutanal:NAD+ oxidoreductase, EC 1.2.1.3
   H2O + NAD + N4-Acetylaminobutanal -> NADH + 2 H+ + 4-Acetamidobutanoate  (cytosol)

25. L-erythro-4-Hydroxyglutamate:NAD+ oxidoreductase, EC 1.5.1.12, 1.5.99.8
   H2O + NAD + L-4-Hydroxyglutamatesemialdehyde -> NADH + 2 H+ + 4-Hydroxy-L-glutamate  (cytosol)

26. L-1-Pyrroline-3-hydroxy-5-carboxylate:NAD+ oxidoreductase, EC 1.5.1.12
   NADH + H+ + 4-Hydroxy-L-glutamate -> 2 H2O + NAD + 3-Hydroxy-L-1-pyrroline-5-carboxylate  (cytosol)

27. L-1-Pyrroline-3-hydroxy-5-carboxylate:NADP+ oxidoreductase, EC 1.5.1.12
   NADPH + H+ + 4-Hydroxy-L-glutamate -> 2 H2O + NADP + 3-Hydroxy-L-1-pyrroline-5-carboxylate  (cytosol)

Subsystem: Arginine and proline metabolism